Glycerol-3-phosphate acyltransferase 1, mitochondrial (Glycerol-3-phosphate acyltransferase 2, mitochondrial, Gpat2, UniProt D3ZI76)

Organism: Rattus norvegicus

Reactions catalysed
Glycerol 3-phosphate + Palmityl-CoA => LysoPA(16:0/0:0) + Coenzyme A